# Cationic antimicrobial peptide (CAMP) resistance - Shigella sp. PAMC 28760
KEGG pathway shq01503
Organism: Shigella sp. PAMC 28760 (Prokaryotes > Bacteria > Enterobacteria > Shigella)
The steps and any description are KEGG's general ones. This genome's genes are matched to them by orthology.
Class: Human Diseases > Drug resistance: antimicrobial

Interactions and regulation (reference wiring, genes placed by orthology)
C18G peptide activates A0259_09800 [phoQ].
A0259_09800 [phoQ] activates A0259_09805 [phoP].
A0259_09805 [phoP] induces expression of pagP, A0259_15085 [arnB], A0259_15090 [arnC], A0259_15095 [arnA], A0259_15100 [arnD], arnT, A0259_15110 [arnE], A0259_15115 [arnF] and A0259_15120 [pmrD].
A0259_15120 [pmrD] activates A0259_02190 [basR].
A0259_02190 [basR] induces expression of A0259_15085 [arnB], A0259_15090 [arnC], A0259_15095 [arnA], A0259_15100 [arnD], arnT, A0259_15110 [arnE], A0259_15115 [arnF] and A0259_02195 [eptA].
A0259_02185 [basS] activates A0259_02190 [basR].
A0259_10590 [sapA] binds A0259_10585 [sapB].
A0259_10575 [sapD] binds A0259_10585 [sapB].
A0259_10570 [sapF] binds A0259_10580 [sapC].
A0259_04810 [cutF] activates cpxA.
cpxA activates A0259_01140 [cpxR].
A0259_01140 [cpxR] induces expression of amiC/A0259_02485 [amiABC]/A0259_15915 [amiABC], A0259_09705 [ldtA_B_C_E], A0259_04655 [degP], A0259_00845 [dsbA], A0259_20565 [PPIA] and A0259_11710 [marA].
A0259_11710 [marA] induces expression of A0259_05985 [acrA], A0259_05980 [acrB] and tolC.
A0259_05985 [acrA] binds A0259_05980 [acrB].
The complex of A0259_05985 [acrA] + A0259_05980 [acrB] binds tolC.
A0259_04750 [lpxA] activates KDO2-lipid A.

Genes
A0259_09800: sensor protein PhoQ [K07637; EC 2.7.13.3]
A0259_09805: DNA-binding response regulator [K07660]
A0259_21545: phosphoethanolamine transferase [K12975; EC 2.7.8.42]
pagP (A0259_06800): phospholipid:lipid A palmitoyltransferase [K12973; EC 2.3.1.251]
A0259_15085: UDP-4-amino-4-deoxy-L-arabinose--oxoglutarate aminotransferase [K07806; EC 2.6.1.87]
A0259_15090: undecaprenyl-phosphate 4-deoxy-4-formamido-L-arabinose transferase [K10012; EC 2.4.2.53]
A0259_15095: bifunctional UDP-glucuronic acid oxidase/UDP-4-amino-4-deoxy-L-arabinose formyltransferase [K10011; EC 2.1.2.13, 1.1.1.305]
A0259_15100: 4-deoxy-4-formamido-L-arabinose-phosphoundecaprenol deformylase [K13014; EC 3.5.1.-]
arnT (A0259_15105): 4-amino-4-deoxy-L-arabinose lipid A transferase [K07264; EC 2.4.2.43]
A0259_15110: 4-amino-4-deoxy-L-arabinose-phospho-UDP flippase [K12962]
A0259_15115: 4-amino-4-deoxy-L-arabinose-phospho-UDP flippase [K12963]
A0259_15120: signal transduction protein PmrD [K19238]
A0259_02185: two-component sensor histidine kinase [K07643; EC 2.7.13.3]
A0259_02190: DNA-binding response regulator [K07771]
A0259_02195: phosphoethanolamine transferase EptA [K03760; EC 2.7.8.43]
A0259_10590: peptide ABC transporter substrate-binding protein SapA [K19226]
A0259_10585: peptide ABC transporter permease [K19227]
A0259_10580: peptide ABC transporter permease [K19228]
A0259_10575: peptide ABC transporter ATP-binding protein [K19229]
A0259_10570: peptide ABC transporter ATP-binding protein [K19230]
A0259_04810: lipoporotein NlpE [K06079]
cpxA (A0259_01135): two-component sensor histidine kinase [K07640; EC 2.7.13.3]
A0259_01140: DNA-binding response regulator [K07662]
A0259_02485: N-acetylmuramoyl-L-alanine amidase AmiB [K01448; EC 3.5.1.28]
A0259_15915: N-acetylmuramoyl-L-alanine amidase [K01448; EC 3.5.1.28]
amiC (A0259_17690): N-acetylmuramoyl-L-alanine amidase [K01448; EC 3.5.1.28]
A0259_09705: peptigoglycan-binding protein LysM [K19236]
A0259_04655: serine endoprotease [K04771; EC 3.4.21.107]
A0259_00845: protein disulfide isomerase [K03673; EC 1.8.4.15]
A0259_20565: peptidylprolyl isomerase [K03767; EC 5.2.1.8]
A0259_11710: transcriptional regulator [K13632]
A0259_05985: efflux transporter periplasmic adaptor subunit [K03585]
A0259_05980: multidrug efflux RND transporter permease subunit [K18138]
tolC (A0259_18910): outer membrane channel protein [K12340]
A0259_04750: acyl-ACP--UDP-N-acetylglucosamine O-acyltransferase [K00677; EC 2.3.1.129]
